Organism: Digitaria exilis
Source: MapMan bin assignment (PLAZA 5.0)

Genes assigned to this bin (6):
Dexi1A01G0007420, Dexi1B01G0007250, Dexi5A01G0012140, Dexi5A01G0023070, Dexi5B01G0012460, Dexi5B01G0023340

MapMan bin: Redox homeostasis > thiol-based redox regulation > peroxiredoxin activities > type-2 peroxiredoxin (PrxII)
Identifier: 10.4.2.4
Parent bin: Redox homeostasis > thiol-based redox regulation > peroxiredoxin activities
